Path2Models BMID000000141467: Mucin type O-Glycan biosynthesis
Organism: Takifugu rubripes
7 reactions and 29 genes.
The model assigns no subsystems; reactions are grouped by the KEGG pathway of their KEGG reaction, so a group may be only a fragment of its pathway. Arrows are two-way because the pipeline did not curate directions.

reaction | equation | compartment | EC | gene rule | PMID
MNXR57037_i: UDP-N-acetyl-D-glucosamine:O-oligosaccharide-glycoprotein (N-acetyl-D-glucosamine to N-acetyl-D-galactosamine of N-acetyl-beta-D-glucosaminyl-1,3-N-acetyl-D-galactosaminyl-R) beta-1,6-N-acetyl-D-glucosaminyltransferase | H(+) + UDP + N-Acetyl-beta-D-glucosaminyl-1,6-(N-acetyl-beta-D-glucosaminyl-1,3)-N-acetyl-D-galactosaminyl-R <=> UDP-N-acetyl-alpha-D-glucosamine(2-) + N-Acetyl-beta-D-glucosaminyl-1,3-N-acetyl-D-galactosaminyl-R | intracellular | 2.4.1.148 | gcnt3 | -
MNXR59961_i | UDP + MNXM9263 <=> UDP-N-acetyl-alpha-D-glucosamine(2-) + MNXM5996 | intracellular | 2.4.1.102, 2.4.1.148 | LOC101066002 | -
MNXR59958_i | UDP + MNXM5996 <=> UDP-N-acetyl-alpha-D-galactosamine + Protein serine | intracellular | 2.4.1.41 | galnt7 or galnt12 or galnt18b or LOC101067378 or LOC101068080 or galnt9 or galnt4 or LOC101072353 or galnt11 or galnt2 or galnt17 or LOC101075435 or LOC101076724 or LOC101076971 or galnt14 or LOC101078998 or galnt5 or galnt13 or galnt16 | -
MNXR59959_i | UDP + Peptide beta-D-galactosyl-(1->3)-N-acetyl-alpha-D-galactosaminyl-L-serine <=> MNXM5996 + UDP-alpha-D-galactose | intracellular | 2.4.1.122 | c1galt1la or c1galt1lb or c1galt1c1 | -
MNXR60463_i | UDP-alpha-D-galactose + MNXM9263 <=> MNXM13371 + UDP | intracellular | 2.4.1.- | b4galt5 | -
MNXR59962_i | UDP + beta-D-Galactosyl-1,3-(N-acetyl-beta-D-glucosaminyl-1,6)-N-acetyl-D-galactosaminyl-R <=> UDP-N-acetyl-alpha-D-glucosamine(2-) + Peptide beta-D-galactosyl-(1->3)-N-acetyl-alpha-D-galactosaminyl-L-serine | intracellular | 2.4.1.102 | LOC101066002 or gcnt3 or LOC101078418 or LOC101078982 | -
MNXR36234_i | CMP-N-acetyl-beta-neuraminate + Peptide beta-D-galactosyl-(1->3)-N-acetyl-alpha-D-galactosaminyl-L-serine <=> CMP + α-N-acetylneuraminyl-2,3-β-D-galactosyl-1,3-N-acetyl-α-D-galactosaminyl-R | intracellular | 2.4.99.4 | st3gal2 or st3gal1 | -